Organism: Utricularia gibba
Source: MapMan bin assignment (PLAZA 5.0)

Genes assigned to this bin (1):
- unitig_748.g6990

MapMan bin: Protein biosynthesis > translation elongation > eEF2 mRNA-translocation factor activity > regulatory eEF2 diphthamide-modification > diphthamide synthetase (DPH6)
Identifier: 17.5.2.2.6
Parent bin: Protein biosynthesis > translation elongation > eEF2 mRNA-translocation factor activity > regulatory eEF2 diphthamide-modification
